2490854.3 (emmamglass/ProbioticsAndWomensHealth): Peptidoglycan biosynthesis
Organism: Prevotella koreensis
8 reactions and 9 genes.
The model file names no subsystems; reactions are grouped by the subsystem or pathway that their identifiers have in BiGG, VMH, KEGG or MetaCyc, so a group may be only a fragment of its pathway.
The model names genes by KEGG entries, such as camg:CAMM_02930. These are probably homologs, not this organism's own genes.

1. Undecaprenyl-diphosphate phosphohydrolase, EC 3.6.1.27
   Bactoprenyl diphosphate + H2O => Undecaprenylphosphate + Phosphate + 2 H+  (cytosol)
   Genes: camg:CAMM_02930 or peo:AS203_07885 or pdn:HMPREF9137_1085

2. Udpmurac(Oyl-L-Ala-D-Gamma-Glu-L-Lys-D-Ala-D-Ala):Undecaprenyl-Phosphate Phospho-N-Acetylmuramoyl-Pentapeptide-Transferase, EC 2.7.8.13
   UDPMurAc(oyl-L-Ala-D-gamma-Glu-L-Lys-D-Ala-D-Ala) + Undecaprenylphosphate <=> MurAc(oyl-L-Ala-D-gamma-Glu-L-Lys-D-Ala-D-Ala)-diphospho- undecaprenol + UMP  (cytosol)
   Genes: pru:PRU_2329

3. Udp-N-Acetylmuramoyl-L-Alanyl-Gamma-D-Glutamyl-Meso-2,6-Diaminopimeloyl-D-Alanyl-D-Alanine:Undecaprenyl-Phosphate Phospho-N-Acetylmuramoyl-Pentapeptide-Transferase, EC 2.7.8.13
   Undecaprenylphosphate + UDP-N-acetylmuramoyl-L-alanyl-D-glutamyl-6-carboxy-L-lysyl-D-alanyl- D-alanine <=> UMP + Undecaprenyl-diphospho-N-acetylmuramoyl-L-alanyl-D-glutamyl-meso-2-6-diaminopimeloyl-D-alanyl-D-alanine  (cytosol)
   Genes: pru:PRU_2329

4. Udp-N-Acetyl-D-Glucosamine:Undecaprenyl-Diphospho-N-Acetylmuramoyl-L-Alanyl-Gamma-D-Glutamyl-Meso-2,6-Diaminopimeloyl-D-Alanyl-D-Alanine 4-Beta-N-Acetylglucosaminlytransferase, EC 2.4.1.227
   Undecaprenyl-diphospho-N-acetylmuramoyl-L-alanyl-D-glutamyl-meso-2-6-diaminopimeloyl-D-alanyl-D-alanine + UDP-N-acetylglucosamine <=> Undecaprenyl-diphospho-N-acetylmuramoyl--N-acetylglucosamine-L-ala-D-glu-meso-2-6-diaminopimeloyl-D-ala-D-ala + UDP  (cytosol)
   Genes: pru:PRU_2332 or lxy:O159_16300

5. Udp-N-Acetyl-D-Glucosamine:N-Acetyl-Alpha-D-Muramyl(Oyl-L-Ala-Gamma-D-Glu-L-Lys-D-Ala-D-Ala)-Diphosphoundecaprenol 4-Beta-N-Acetylglucosaminlytransferase, EC 2.4.1.227
   MurAc(oyl-L-Ala-D-gamma-Glu-L-Lys-D-Ala-D-Ala)-diphospho- undecaprenol + UDP-N-acetylglucosamine <=> Undecaprenyl-diphospho-N-acetylmuramoyl-(N-acetylglucosamine)-L-alanyl-gamma-D-glutamyl-L-lysyl-D-alanyl-D-alanine + UDP  (cytosol)
   Genes: pru:PRU_2332 or lxy:O159_16300

6. Udp-N-Acetylmuramoyl-L-Alanyl-D-Glutamyl-L-Lysine:Alanyl-D-Alanine Ligase (Adp-Forming), EC 6.3.2.10
   UDP-N-acetylmuramoyl-L-alanyl-D-glutamyl-L-lysine + ATP + Ala-Ala <=> UDP-N-acetylmuramoyl-L-alanyl-D-glutamyl-L-lysyl-D-alanyl-D-alanine + ADP + Phosphate + H+  (cytosol)
   Genes: thu:AC731_011185 or hmo:HM1_1592 or pdn:HMPREF9137_0414

7. UDP-N-acetylmuramoyl-L-alanyl-D-glutamate:L-lysine ligase, EC 6.3.2.7
   ATP + L-Lysine + UDP-N-acetylmuramoyl-L-alanyl-D-glutamate => UDP-N-acetylmuramoyl-L-alanyl-gamma-D-glutamyl-L-lysine + ADP + Phosphate + H+  (cytosol)

8. UDP-N-acetylmuramoyl-L-alanyl-D-glutamyl-L-lysine:alanyl-D-alanine, EC 6.3.2.10
   ATP + Ala-Ala + UDP-N-acetylmuramoyl-L-alanyl-gamma-D-glutamyl-L-lysine => UDPMurAc(oyl-L-Ala-D-gamma-Glu-L-Lys-D-Ala-D-Ala) + ADP + Phosphate + H+  (cytosol)

Genes: camg:CAMM_02930, peo:AS203_07885, pdn:HMPREF9137_1085, thu:AC731_011185, hmo:HM1_1592, pdn:HMPREF9137_0414, pru:PRU_2332, lxy:O159_16300, pru:PRU_2329